Target: Efr3a
Organism: Mus musculus (translated from human by orthology)
Evidence: text mining, prediction, high-throughput screens or automatic expansion of pathway diagrams; not curated as such by hand
Identifier: Q8BG67
Protein name: Protein EFR3 homolog A

Text-mined or predicted regulation:
- Transcription factors without a cited paper, each regulates transcription of Efr3a: Batf, Erg, Fosl1, Hif1a, Junb, Kmt2a, Nr4a1, Onecut1, Otx2, Prdm1, Runx3, Smad3, Tcf7, Tp53 [ReMap, DoRothEA confidence D]; Cebpa, Ctcf, E2f1, E2f4, Egr1, Esr1, Ets1, Fos, Foxa1, Gata2, Gata3, Hnf4a, Tfap2c [PAZAR, DoRothEA confidence D]; Gabpa, Mef2a [ARACNe-GTEx, ReMap, DoRothEA confidence C]; Stat1 [ARACNe-GTEx, PAZAR, DoRothEA confidence D]